Ligand: Icam4
Organism: Rattus norvegicus

Receptors in cell-cell communication lists:
- Itga2b: listed by ConnectomeDB2025; inferred from the human pair; PMID 15355350
- Itga4: listed by ConnectomeDB2025; inferred from the human pair; PMID 11435317
- Itgal: listed by ConnectomeDB2025; inferred from the human pair; PMID 15355350
- Itgam: listed by ConnectomeDB2025; inferred from the human pair; PMID 10846180, 15355350
- Itgav: listed by ConnectomeDB2025; inferred from the human pair; PMID 11435317, 15355350
- Itgax: listed by ConnectomeDB2025; inferred from the human pair; PMID 16985175
- Itgb1 (Integrin beta-1): listed by ConnectomeDB2025; inferred from the human pair; PMID 11435317
- Itgb2: listed by ConnectomeDB2025; inferred from the human pair; PMID 10846180, 15355350, 16985175
- Itgb3 (Integrin beta-3): listed by ConnectomeDB2025; inferred from the human pair; PMID 15355350
- Itgb5: listed by ConnectomeDB2025; inferred from the human pair; PMID 11435317